EMBL GEMs Nocardiopsis sinuspersici UTMC102: Glycolysis
Organism: Nocardiopsis sinuspersici UTMC102
3 reactions and 2 genes.
The model file names no subsystems; reactions are grouped by the subsystem or pathway that their identifiers have in BiGG, VMH, KEGG or MetaCyc, so a group may be only a fragment of its pathway.

1. Dehydrogluconokinase (2DHGLCK), EC 2.7.1.13
   ATP + 2 H+ + 2-Dehydro-D-gluconate => ADP + 6-Phospho-2-dehydro-D-gluconate  (cytosol)
   Genes: WP_077692293.1

2. Phosphogluconate 2 dehydrogenase (PGLCNDH), EC 1.1.1.43
   NADPH + 6-Phospho-2-dehydro-D-gluconate <=> 6-Phospho-D-gluconate + 2 H+ + NADP+  (cytosol)
   Genes: WP_077690231.1

3. GADktpp, EC 1.1.99.3
   FAD [cytosol] + D-Gluconate [periplasm] <=> FADH2 [cytosol] + 2-Dehydro-D-gluconate [periplasm]

Genes: WP_077692293.1, WP_077690231.1